ABC transporters - Latilactobacillus sakei subsp. sakei
KEGG pathway lsa02010
Organism: Latilactobacillus sakei subsp. sakei (Prokaryotes > Bacteria > Bacilli > Latilactobacillus)
Genes are placed on KEGG's reference pathway by orthology. The organism may not use every step.
Class: Environmental Information Processing > Membrane transport

The ATP-binding cassette (ABC) transporters form one of the largest known protein families, and are widespread in bacteria, archaea, and eukaryotes. They couple ATP hydrolysis to active transport of a wide variety of substrates such as ions, sugars, lipids, sterols, peptides, proteins, and drugs. The structure of a prokaryotic ABC transporter usually consists of three components; typically two integral membrane proteins each having six transmembrane segments, two peripheral proteins that bind and hydrolyze ATP, and a periplasmic (or lipoprotein) substrate-binding protein. Many of the genes for the three components form operons as in fact observed in many bacterial and archaeal genomes. On the other hand, in a typical eukaryotic ABC transporter, the membrane spanning protein and the ATP-binding protein are fused, forming a multi-domain protein with the membrane-spanning domain (MSD) and the nucleotide-binding domain (NBD).

[Interactions and regulation (reference wiring, genes placed by orthology)]
- Orthophosphate is linked to the complex of pstB1/pstB2 + ptsA + pstC + pstS/LCA_1777 [pstS] (relation type not given).
- L-Glutamine is linked to the complex of LCA_1496 [glnQ] + LCA_1497 [glnH] (relation type not given).
- Spermidine/Putrescine is linked to the complex of potA + potB + potC + potD (relation type not given).
- Bacitracin is linked to the complex of LCA_1453 [bceA] + LCA_1452 [bceB] (relation type not given).
- L-Arginine/L-Lysine/L-Histidine is linked to the complex of LCA_1057 [artQ] + LCA_1056 [artR] (relation type not given).
- Betaine/Choline/L-Proline is linked to the complex of LCA_1696 [proV] + LCA_1695 [proW] + LCA_1694 [proX] (relation type not given).
- Betaine/Choline/L-Proline is linked to the complex of LCA_0616 [opuA]/LCA_1870 [opuA] + LCA_0617 [opuBD]/LCA_0619 [opuBD] + LCA_0618 [opuC]/LCA_1869 [opuC] (relation type not given).
- D-Methionine is linked to the complex of LCA_1116 [metN] + LCA_1115 [metI] + LCA_1114 [metQ] (relation type not given).
- Oligopeptide is linked to the complex of oppF + oppD + oppC + oppB + oppA/LCA_0551 [oppA] (relation type not given).
- Manganese is linked to the complex of mtsC + mtsB + mtsA (relation type not given).
- Cobalt ion is linked to the complex of LCA_0781 [cbiQ] + LCA_0782 [cbiM] + LCA_0780 [cbiO] (relation type not given).
- Nickel is linked to the complex of LCA_0781 [cbiQ] + LCA_0782 [cbiM] + LCA_0780 [cbiO] (relation type not given).
- Biotin is linked to LCA_0825 [bioY] (relation type not given).
- Biotin is linked to the complex of LCA_1735 [ecfT]/LCA_1838 [ecfT] + LCA_1737 [ecfA1] + LCA_0825 [bioY] + LCA_1736 [ecfA2] (relation type not given).

[Genes]
- potD (LCA_1360): Spermidine/putrescine ABC transporter, substrate binding lipoprotein precursor [K11069]
- potC (LCA_1361): Spermidine/putrescine ABC transporter, membrane-spanning protein [K11070]
- potB (LCA_1362): Spermidine/putrescine ABC transporter, membrane-spanning subunit [K11071]
- potA (LCA_1363): Spermidine/putrescine ABC transporter, ATP-binding subunit [K11072; EC 7.6.2.11]
- LCA_1694: Putative glycine/betaine/carnitine ABC transporter, substrate binding lipoprotein precursor [K02002]
- LCA_1695: Putative glycine/betaine/carnitine ABC transporter, membrane-spanning subunit [K02001]
- LCA_1696: Putative glycine/betaine/carnitine ABC transporter, ATP-binding subunit [K02000; EC 7.6.2.9]
- LCA_0618: Putative glycine/betaine/carnitine/choline ABC transporter, substrate-binding lipoprotein precursor [K05845]
- LCA_1869: Putative glycine/betaine/carnitine/choline ABC transporter, substrate binding and membrane-spanning subunits [K05845]
- LCA_0617: Putative glycine/betaine/carnitine/choline ABC transporter, membrane-spanning subunit [K05846]
- LCA_0619: Putative glycine/betaine/carnitine/choline ABC transporter, membrane-spanning subunit [K05846]
- LCA_0616: Putative glycine/betaine/carnitine/choline ABC transporter, ATP-binding subunit [K05847; EC 7.6.2.9]
- LCA_1870: Putative glycine betaine/carnitine/choline ABC transporter, ATP-binding subunit [K05847; EC 7.6.2.9]
- rbsD (LCA_0201): Ribose mutarotase [K06726; EC 5.4.99.62]
- pstS (LCA_0502): Phosphate ABC transporter, substrate-binding lipoprotein precursor [K02040]
- LCA_1777: Putative phosphate ABC transporter, substrate binding lipoprotein precursor [K02040]
- pstC (LCA_0503): Phosphate ABC transporter, membrane-spanning subunit [K02037]
- ptsA (LCA_0504): Phosphate ABC transporter, membrane-spanning subunit [K02038]
- pstB1 (LCA_0505): Phosphate ABC transporter, ATP-binding subunit 1 [K02036; EC 7.3.2.1]
- pstB2 (LCA_0506): Phosphate ABC transporter, ATP-binding subunit 2 [K02036; EC 7.3.2.1]
- LCA_1497: Putative glutamine/glutamate ABC transporter, membrane-spanning/substrate-binding subunit precursor [K10036, K10037]
- LCA_1496: Putative glutamine/glutamate ABC transporter, ATP-binding subunit [K10038; EC 7.4.2.1]
- LCA_1057: Putative amino acid ABC transporter, substrate binding/permease subunit [K17077, K23059]
- LCA_1056: Putative amino acid ABC transporter, ATP-binding subunit [K23060; EC 7.4.2.1]
- LCA_1114: Putative methionine ABC transporter, substrate binding lipoprotein precursor [K02073]
- LCA_1115: Putative methionine ABC transporter, membrane-spanning subunit [K02072]
- LCA_1116: Putative methionine ABC transporter, ATP-binding subunit [K02071]
- LCA_0551: Putative oligopeptide ABC transporter, substrate-binding lipoprotein precursor [K15580]
- oppA (LCA_0702): Oligopeptide ABC transporter, substrate-binding lipoprotein precursor [K15580]
- oppB (LCA_0703): Oligopeptide ABC transporter, membrane-spanning subunit [K15581]
- oppC (LCA_0704): Oligopeptide ABC transporter, membrane-spanning subunit [K15582]
- oppD (LCA_0705): Oligopeptide ABC transporter, ATP-binding subunit [K15583]
- oppF (LCA_0706): Oligopeptide ABC transporter, ATP-binding subunit [K10823]
- mtsA (LCA_0182): Manganese ABC transporter, substrate-binding lipoprotein precursor [K19975]
- mtsB (LCA_0181): Manganese ABC transporter, membrane-spanning subunit [K19976]
- mtsC (LCA_0180): Manganese ABC transporter, ATP-binding subunit [K19973; EC 7.2.2.5]
- LCA_0782: Putative Cobalt ABC transporter, membrane-spanning/permease subunit [K02007]
- LCA_0781: Putative cobalt ABC transporter, membrane-spanning/permease subunit [K02008]
- LCA_0780: Putative cobalt ABC transporter, ATP-binding subunit [K02006]
- LCA_0825: Putative biotin synthesis protein [K03523]
- LCA_1735: Putative cobalt ABC transporter, membrane-spanning subunit [K16785]
- LCA_1838: Putative metal ion ABC transporter, membrane-spanning subunit [K16785]
- LCA_1737: Putative cobalt ABC transporter, ATP-binding subunit [K16786; EC 7.-.-.-]
- LCA_1736: Putative cobalt ABC transporter, ATP-binding subunit [K16787; EC 7.-.-.-]
- LCA_0557: Putative drug ABC exporter, membrane-spanning subunit [K11051]
- LCA_0556: Putative drug ABC exporter, ATP-binding subunit [K11050]
- LCA_1452: Putative ABC exporter, membrane-spanning/permease subunit [K11632]
- LCA_1453: Putative ABC exporter,ATP-binding subunit [K11631]
- ftsX (LCA_0498): Cell-division associated ABC transporter, membrane FtsX subunit [K09811]
- ftsE (LCA_0497): Cell-division associated ABC transporter, ATP binding FtsE subunit [K09812]
- LCA_1416: Putative ABC transporter, membrane-spanning/permease subunit [K16919]
- LCA_1417: Putative ABC transporter, ATP-binding psubunit (C-treminal fragment), authentic frameshift [K16921]
- LCA_1272: Putative multidrug ABC exporter, ATP-binding and membranespanning/permease subunits [K18889]
- LCA_1271: Putative multidrug ABC exporter, ATP-binding and membrane-spanning/permease subunits [K18890]
- lmrA (LCA_0232): Multidrug ABC exporter, ATP-binding and membrane-spanning/permease subunits [K18104; EC 7.6.2.2]
- LCA_0270: Putative multidrug ABC exporter, membrane-spanning/permease subunit [K18891]
- LCA_0272: Putative multidrug ABC exporter, ATP-binding and membrane-spanning/permease subunits [K18892]
- LCA_1089: Putative multidrug ABC exporter, ATP-binding and membrane-spanning/permease subunits [K18887]
- LCA_1149: Putative multidrug ABC exporter, ATP-binding and membrane-spanning/permease subunit [K18887]
- LCA_1088: Putative multidrug ABC exporter, ATP-binding and membrane-spanning/permease subunits [K18888]
- LCA_1148: Putative multidrug ABC exporter, ATP-binding and membrane-spanning/permease subunits [K18888]
- LCA_0187: Putative drug-resistance ABC transporter, two ATP-binding subunits [K19350]
